Organism: Pisum sativum
Source: MapMan bin assignment (PLAZA 5.0)

Genes assigned to this bin (1):
- Psat7g177360

MapMan bin: Photosynthesis > photophosphorylation > photosystem II > assembly > assembly factor (HCF136)
Identifier: 1.1.1.3.5
Parent bin: Photosynthesis > photophosphorylation > photosystem II > assembly
